Cell cycle organisation > cell cycle control > regulation > MuvB/DREAM regulatory complexes > E2F-DP dimer > component DPa/b
Vaccinium macrocarpon, MapMan bin assignment (PLAZA 5.0)

Identifier: 13.1.2.1.4.2
Parent bin: Cell cycle organisation > cell cycle control > regulation > MuvB/DREAM regulatory complexes > E2F-DP dimer

Genes assigned to this bin (1):
- vmacro20139
